Alanine and Aspartate Metabolism in Pelomonas puraquae CCUG 52769
Subsystem of EMBL GEMs Pelomonas puraquae CCUG 52769, a genome-scale metabolic model of Pelomonas puraquae CCUG 52769. It holds 10 reactions and 15 genes.
The model file names no subsystems; reactions are grouped by the subsystem or pathway that their identifiers have in BiGG, VMH, KEGG or MetaCyc, so a group may be only a fragment of its pathway.

1. Alanine racemase (ALAR), EC 5.1.1.1
   L-Alanine ⇌ D-Alanine  (cytosol)
   Genes: WP_088485072.1

2. D-Amino acid dehydrogenase (DAAD), EC 1.4.99.1
   D-Alanine + Flavin adenine dinucleotide oxidized + H2O → Flavin adenine dinucleotide reduced + Ammonium + Pyruvate  (cytosol)
   Genes: WP_088484446.1 or WP_088485080.1

3. L-alanine transaminase (ALATA_L), EC 2.6.1.2
   2-Oxoglutarate + L-Alanine ⇌ L-Glutamate + Pyruvate  (cytosol)
   Genes: WP_088483310.1 or WP_088484091.1 or WP_088485437.1 or WP_088486034.1

4. Aspartate transaminase (ASPTA), EC 2.6.1.1
   2-Oxoglutarate + L-Aspartate ⇌ L-Glutamate + Oxaloacetate  (cytosol)
   Genes: WP_088482512.1 or WP_088482806.1 or WP_088483310.1 or WP_088485108.1 or WP_088486034.1

5. Aspartate semialdehyde dehydrogenase  irreversible (ASADi), EC 1.2.1.11
   4-Phospho-L-aspartate + H+ + Nicotinamide adenine dinucleotide phosphate - reduced → L-Aspartate 4-semialdehyde + Nicotinamide adenine dinucleotide phosphate + Phosphate  (cytosol)
   Genes: WP_088482406.1

6. L-asparaginase (ASNNpp), EC 3.5.1.38
   L-Asparagine + H2O → L-Aspartate + Ammonium  (periplasm)
   Genes: WP_088481374.1

7. L-asparaginase (ASNN), EC 3.5.1.38
   L-Asparagine + H2O → L-Aspartate + Ammonium  (cytosol)
   Genes: WP_088481374.1

8. Asparagine synthase (glutamine-hydrolysing) (ASNS1), EC 6.3.5.4
   L-Aspartate + ATP + L-Glutamine + H2O → AMP + L-Asparagine + L-Glutamate + H+ + Diphosphate  (cytosol)
   Genes: WP_088481686.1 or WP_088483707.1

9. Asparagine synthetase (ASNS2), EC 6.3.1.1
   L-Aspartate + ATP + Ammonium → AMP + L-Asparagine + H+ + Diphosphate  (cytosol)
   Genes: WP_088481374.1

10. L-aspartate oxidase (ASPO1), EC 1.4.3.2
   L-Aspartate + H2O + O2 → Hydrogen peroxide + Ammonium + Oxaloacetate  (cytosol)
   Genes: WP_088483289.1

Genes: WP_088485072.1, WP_088483310.1, WP_088484091.1, WP_088485437.1, WP_088486034.1, WP_088482406.1, WP_088481374.1, WP_088481686.1, WP_088483707.1, WP_088483289.1, WP_088482512.1, WP_088482806.1, WP_088485108.1, WP_088484446.1, WP_088485080.1